A KEGG organism pathway
Organism: Thermovibrio ammonificans (Prokaryotes > Bacteria > Aquificota > Thermovibrio)
Derived from the reference map by orthology, which does not show that the pathway is active here.

[Reaction sequence 1 (genes listed for only part of it)]
1) D-Glyceraldehyde 3-phosphate + Pyruvate <=> 1-Deoxy-D-xylulose 5-phosphate. Pyruvate + D-Glyceraldehyde 3-phosphate <=> 1-Deoxy-D-xylulose 5-phosphate + CO2 (R05636, EC 2.2.1.7). Catalysed by 1-deoxy-D-xylulose-5-phosphate synthase: Theam_0011.
2) 1-Deoxy-D-xylulose 5-phosphate => 2-C-Methyl-D-erythritol 4-phosphate. 2-C-Methyl-D-erythritol 4-phosphate + NADP+ <=> 1-Deoxy-D-xylulose 5-phosphate + NADPH + H+ (R05688, EC 1.1.1.267). Catalysed by 1-deoxy-D-xylulose-5-phosphate reductoisomerase: Theam_0569.
3) 2-C-Methyl-D-erythritol 4-phosphate => 4-(Cytidine 5'-diphospho)-2-C-methyl-D-erythritol. 2-C-Methyl-D-erythritol 4-phosphate + CTP <=> 4-(Cytidine 5'-diphospho)-2-C-methyl-D-erythritol + Diphosphate (R05633, EC 2.7.7.60). Catalysed by 2-C-methyl-D-erythritol 4-phosphate cytidylyltransferase: Theam_1334.
4) 4-(Cytidine 5'-diphospho)-2-C-methyl-D-erythritol => 2-Phospho-4-(cytidine 5'-diphospho)-2-C-methyl-D-erythritol. 4-(Cytidine 5'-diphospho)-2-C-methyl-D-erythritol + ATP <=> 2-Phospho-4-(cytidine 5'-diphospho)-2-C-methyl-D-erythritol + ADP (R05634, EC 2.7.1.148). Catalysed by 4-diphosphocytidyl-2-C-methyl-D-erythritol kinase: Theam_1638.
5) 2-Phospho-4-(cytidine 5'-diphospho)-2-C-methyl-D-erythritol => 2-C-Methyl-D-erythritol 2,4-cyclodiphosphate. 2-Phospho-4-(cytidine 5'-diphospho)-2-C-methyl-D-erythritol <=> 2-C-Methyl-D-erythritol 2,4-cyclodiphosphate + CMP (R05637, EC 4.6.1.12). Catalysed by 2-C-methyl-D-erythritol 2,4-cyclodiphosphate synthase: Theam_0616.
6) 2-C-Methyl-D-erythritol 2,4-cyclodiphosphate => 1-Hydroxy-2-methyl-2-butenyl 4-diphosphate. 2-C-Methyl-D-erythritol 2,4-cyclodiphosphate + 2 Reduced ferredoxin <=> 1-Hydroxy-2-methyl-2-butenyl 4-diphosphate + H2O + 2 Oxidized ferredoxin (R08689, EC 1.17.7.1). Catalysed by (E)-4-hydroxy-3-methylbut-2-enyl-diphosphate synthase: Theam_0605. Alternatively: 1-Hydroxy-2-methyl-2-butenyl 4-diphosphate + H2O + Oxidized flavodoxin <=> 2-C-Methyl-D-erythritol 2,4-cyclodiphosphate + Reduced flavodoxin (R10859, EC 1.17.7.3). Catalysed by (E)-4-hydroxy-3-methylbut-2-enyl-diphosphate synthase: Theam_0605.
7) 1-Hydroxy-2-methyl-2-butenyl 4-diphosphate => Isopentenyl diphosphate. 1-Hydroxy-2-methyl-2-butenyl 4-diphosphate + 2 Reduced ferredoxin + 2 H+ <=> Isopentenyl diphosphate + 2 Oxidized ferredoxin + H2O (R05884, EC 1.17.7.4). Catalysed by 4-hydroxy-3-methylbut-2-en-1-yl diphosphate reductase: Theam_1692.
8) Isopentenyl diphosphate <=> Dimethylallyl diphosphate. Reaction R01123. No gene is listed for this step.

[Reaction sequence 2]
1) Dimethylallyl diphosphate + Isopentenyl diphosphate => Geranyl diphosphate. Dimethylallyl diphosphate + Isopentenyl diphosphate <=> Diphosphate + Geranyl diphosphate (R01658, EC 2.5.1.1). Catalysed by geranylgeranyl diphosphate synthase, type II: Theam_0010.
2) Geranyl diphosphate + Isopentenyl diphosphate => trans,trans-Farnesyl diphosphate. Geranyl diphosphate + Isopentenyl diphosphate <=> Diphosphate + trans,trans-Farnesyl diphosphate (R02003, EC 2.5.1.10). Catalysed by geranylgeranyl diphosphate synthase, type II: Theam_0010.
3) trans,trans-Farnesyl diphosphate + Isopentenyl diphosphate => Geranylgeranyl diphosphate. trans,trans-Farnesyl diphosphate + Isopentenyl diphosphate <=> Diphosphate + Geranylgeranyl diphosphate (R02061, EC 2.5.1.29). Catalysed by geranylgeranyl diphosphate synthase, type II: Theam_0010.

[Further reactions]
trans-Anhydromevalonate 5-phosphate => Isopentenyl phosphate. trans-Anhydromevalonate 5-phosphate <=> Isopentenyl phosphate + CO2 (R12895, EC 4.1.1.126). Catalysed by flavin prenyltransferase: Theam_0492.
1-Hydroxy-2-methyl-2-butenyl 4-diphosphate => Dimethylallyl diphosphate. Dimethylallyl diphosphate + 2 Oxidized ferredoxin + H2O <=> 1-Hydroxy-2-methyl-2-butenyl 4-diphosphate + 2 Reduced ferredoxin + 2 H+ (R08210, EC 1.17.7.4). Catalysed by 4-hydroxy-3-methylbut-2-en-1-yl diphosphate reductase: Theam_1692.
trans,trans-Farnesyl diphosphate => di-trans,poly-cis-Undecaprenyl diphosphate. trans,trans-Farnesyl diphosphate + 8 Isopentenyl diphosphate <=> di-trans,poly-cis-Undecaprenyl diphosphate + 8 Diphosphate (R06447, EC 2.5.1.31). Catalysed by undecaprenyl diphosphate synthase: Theam_0920.
trans,trans-Farnesyl diphosphate => all-trans-Octaprenyl diphosphate. trans,trans-Farnesyl diphosphate + 5 Isopentenyl diphosphate <=> all-trans-Octaprenyl diphosphate + 5 Diphosphate (R09248, EC 2.5.1.90). Catalysed by octaprenyl-diphosphate synthase: Theam_0081.

[Compounds on the reference map, across all species]
Pyruvate; Acetyl-CoA; D-Glyceraldehyde 3-phosphate; Isopentenyl diphosphate; Dimethylallyl diphosphate; Acetoacetyl-CoA; Geranyl diphosphate; Geranylgeranyl diphosphate; (S)-3-Hydroxy-3-methylglutaryl-CoA; (R)-Mevalonate; trans,trans-Farnesyl diphosphate; (R)-5-Phosphomevalonate; (2E,6E)-Farnesol; (R)-5-Diphosphomevalonate; all-trans-Hexaprenyl diphosphate; cis-1,4-Polyisoprene; 2-trans,6-trans-Farnesal; all-trans-Nonaprenyl diphosphate; all-trans-Octaprenyl diphosphate; all-trans-Heptaprenyl diphosphate; Protein C-terminal S-farnesyl-L-cysteine; di-trans,poly-cis-Undecaprenyl diphosphate; Protein C-terminal S-farnesyl-L-cysteine methyl ester; Phytyl diphosphate; ditrans,polycis-Polyprenyl diphosphate; Polyprenol; 2-C-Methyl-D-erythritol 4-phosphate; 4-(Cytidine 5'-diphospho)-2-C-methyl-D-erythritol; 2-Phospho-4-(cytidine 5'-diphospho)-2-C-methyl-D-erythritol; 1-Deoxy-D-xylulose 5-phosphate; 2-C-Methyl-D-erythritol 2,4-cyclodiphosphate; 1-Hydroxy-2-methyl-2-butenyl 4-diphosphate; Isoprene; 2-cis,6-trans-Farnesyl diphosphate; all-trans-Decaprenyl diphosphate; trans,octacis-Decaprenyl diphosphate; Farnesylcysteine; 2-cis,6-cis-Farnesyl diphosphate; tritrans,heptacis-Undecaprenyl diphosphate; trans,polycis-Polyprenyl diphosphate; S-Farnesyl protein; trans,trans-Farnesyl phosphate; Isopentenyl phosphate; (R)-Mevalonate 3-phosphate; (R)-Mevalonate 3,5-bisphosphate; trans-Anhydromevalonate 5-phosphate

This pathway is Terpenoid backbone biosynthesis - Thermovibrio ammonificans.
KEGG pathway tam00900
Class: Metabolism > Metabolism of terpenoids and polyketides

Terpenoids, also known as isoprenoids, are a large class of natural products consisting of isoprene (C5) units. There are two biosynthetic pathways, the mevalonate pathway and the non-mevalonate pathway or the MEP/DOXP pathway, for the terpenoid building blocks: isopentenyl diphosphate (IPP) and dimethylallyl diphosphate (DMAPP). The action of prenyltransferases then generates higher-order building blocks: geranyl diphosphate (GPP), farsenyl diphosphate (FPP), and geranylgeranyl diphosphate (GGPP), which are the precursors of monoterpenoids (C10), sesquiterpenoids (C15), and diterpenoids (C20), respectively. Condensation of these building blocks gives rise to the precursors of sterols (C30) and carotenoids (C40). The MEP/DOXP pathway is absent in higher animals and fungi, but in green plants the MEP/DOXP and mevalonate pathways co-exist in separate cellular compartments. The MEP/DOXP pathway, operating in the plastids, is responsible for the formation of essential oil monoterpenes and linalyl acetate, some sesquiterpenes, diterpenes, and carotenoids and phytol. The mevalonate pathway, operating in the cytosol, gives rise to triterpenes, sterols, and most sesquiterpenes.

[Related pathways]
Glycolysis / Gluconeogenesis; Ubiquinone and other terpenoid-quinone biosynthesis; Cysteine and methionine metabolism
